Organism: Shimia gijangensis. Proteins placed by automatic annotation (unreviewed entries).

Sub-pathway: CDP-diacylglycerol from sn-glycerol 3-phosphate
Step 1 of 3: glycerol-3-phosphate 1-O-acyltransferase (EC 2.3.1.15). Genes: SAMN05444000_104115 (A0A1M6FME1), SAMN05444000_12034 (A0A1M6Q4D4)
  sn-glycerol 3-phosphate + an acyl-CoA = a 1-acyl-sn-glycero-3-phosphate + CoA [RHEA:15325]
Step 3 of 3: phosphatidate cytidylyltransferase (EC 2.7.7.41). Genes: SAMN05444000_106165 (A0A1M6HVR3)
  a 1,2-diacyl-sn-glycero-3-phosphate + CTP + H(+) = a CDP-1,2-diacyl-sn-glycerol + diphosphate [RHEA:16229]

Pathway: CDP-diacylglycerol biosynthesis (phospholipid metabolism) in Shimia gijangensis.
